Histidine metabolism - Proteiniclasticum sp. QWL-01
KEGG pathway proq00340
Organism: Proteiniclasticum sp. QWL-01 (Prokaryotes > Bacteria > Clostridia > Proteiniclasticum)
The steps and any description are KEGG's general ones. This genome's genes are matched to them by orthology.
Only part of this genome's gene assignments is listed here.
Class: Metabolism > Amino acid metabolism

Histidine degradation, histidine => N-formiminoglutamate => glutamate (module M00045, complete in this genome):
Step 1: L-Histidine => Urocanate. L-Histidine <=> Urocanate + Ammonia (R01168, EC 4.3.1.3). Catalysed by histidine ammonia-lyase: hutH (P6M73_10385).
Step 2: Urocanate => 4-Imidazolone-5-propanoate. Reaction R02914.
Step 3: 4-Imidazolone-5-propanoate => N-Formimino-L-glutamate. 4-Imidazolone-5-propanoate + H2O <=> N-Formimino-L-glutamate (R02288, EC 3.5.2.7). Catalysed by imidazolonepropionase: hutI (P6M73_12270).
Step 4: N-Formimino-L-glutamate => N-Formyl-L-glutamate. Reaction R02286.
Step 5: N-Formyl-L-glutamate => L-Glutamate. Reaction R00525.
  Alternative to steps 4-5: N-Formimino-L-glutamate <=> L-Glutamate. 5-Formiminotetrahydrofolate + L-Glutamate <=> Tetrahydrofolate + N-Formimino-L-glutamate (R02287, EC 2.1.2.5). Catalysed by glutamate formiminotransferase / 5-formyltetrahydrofolate cyclo-ligase: ftcD (P6M73_12275).

Further reactions:
  Imidazole-4-acetaldehyde => Imidazole-4-acetate. Imidazole-4-acetaldehyde + NAD+ + H2O <=> Imidazole-4-acetate + NADH + H+ (R04065, EC 1.2.1.3). Catalysed by aldehyde dehydrogenase (NAD+): P6M73_10100.

Modules complete in this genome:
  Histidine degradation, histidine => N-formiminoglutamate => glutamate (M00045)
